# Inositol phosphate metabolism - Ornithinimicrobium cryptoxanthini
KEGG pathway ocp00562
Organism: Ornithinimicrobium cryptoxanthini (Prokaryotes > Bacteria > Actinomycetota > Ornithinimicrobium)
Genes are placed on KEGG's reference pathway by orthology. The organism may not use every step.
Class: Metabolism > Carbohydrate metabolism

## Reactions
- Glycerone phosphate => D-Glyceraldehyde 3-phosphate. D-Glyceraldehyde 3-phosphate <=> Glycerone phosphate (R01015, EC 5.3.1.1). Catalysed by triosephosphate isomerase (TIM): tpiA (NF557_09640).
- 1D-myo-Inositol 3-phosphate => 1-Phosphatidyl-1D-myo-inositol 3-phosphate. 1D-myo-Inositol 3-phosphate + CDP-diacylglycerol <=> 1-Phosphatidyl-1D-myo-inositol 3-phosphate + CMP (R13328, EC 2.7.8.-). Catalysed by phosphatidylinositol phosphate synthase: NF557_08245.
- D-Glucose 6-phosphate <=> 1D-myo-Inositol 3-phosphate (R07324, EC 5.5.1.4). Catalysed by myo-inositol-1-phosphate synthase: NF557_17380.
